Pathway: Pantothenate and CoA biosynthesis - Amycolatopsis mediterranei S699
KEGG pathway amn00770
Organism: Amycolatopsis mediterranei S699 (Prokaryotes > Bacteria > Actinomycetota > Amycolatopsis)
Derived from the reference map by orthology, which does not show that the pathway is active here.
Class: Metabolism > Metabolism of cofactors and vitamins

Pantothenate biosynthesis, valine/L-aspartate => pantothenate (module M00119, complete in this genome)
1. L-Valine <=> 3-Methyl-2-oxobutanoic acid. L-Valine + 2-Oxoglutarate <=> 3-Methyl-2-oxobutanoic acid + L-Glutamate (R01214, EC 2.6.1.42). Catalysed by branched-chain amino acid aminotransferase: RAM_11100, RAM_24205.
2. 3-Methyl-2-oxobutanoic acid => 2-Dehydropantoate. 5,10-Methylenetetrahydrofolate + 3-Methyl-2-oxobutanoic acid + H2O <=> Tetrahydrofolate + 2-Dehydropantoate (R01226, EC 2.1.2.11). Catalysed by 3-methyl-2-oxobutanoate hydroxymethyltransferase: RAM_06135.
3. 2-Dehydropantoate <=> (R)-Pantoate. (R)-Pantoate + NADP+ <=> 2-Dehydropantoate + NADPH + H+ (R02472, EC 1.1.1.169). Catalysed by 2-dehydropantoate 2-reductase: RAM_23300, RAM_33010, RAM_37340.
4. New starting compound: L-Aspartate => beta-Alanine. L-Aspartate <=> beta-Alanine + CO2 (R00489, EC 4.1.1.11). Catalysed by aspartate 1-decarboxylase: RAM_25625, RAM_44830.
5. (R)-Pantoate + beta-Alanine => Pantothenate. ATP + (R)-Pantoate + beta-Alanine <=> AMP + Diphosphate + Pantothenate (R02473, EC 6.3.2.1). Catalysed by pantoate--beta-alanine ligase: panC (RAM_44835).

Coenzyme A biosynthesis, pantothenate => CoA (module M00120, complete in this genome)
1. Pantothenate => D-4'-Phosphopantothenate. ATP + Pantothenate <=> ADP + D-4'-Phosphopantothenate (R03018, EC 2.7.1.33). Catalysed by type I pantothenate kinase: RAM_00910; type III pantothenate kinase: RAM_44825.
2. D-4'-Phosphopantothenate => (R)-4'-Phosphopantothenoyl-L-cysteine. CTP + D-4'-Phosphopantothenate + L-Cysteine <=> CMP + Diphosphate + (R)-4'-Phosphopantothenoyl-L-cysteine (R04231, EC 6.3.2.5). Catalysed by phosphopantothenoylcysteine decarboxylase / phosphopantothenate---cysteine ligase: RAM_14015.
3. (R)-4'-Phosphopantothenoyl-L-cysteine => Pantetheine 4'-phosphate. (R)-4'-Phosphopantothenoyl-L-cysteine <=> Pantetheine 4'-phosphate + CO2 (R03269, EC 4.1.1.36). Catalysed by phosphopantothenoylcysteine decarboxylase / phosphopantothenate---cysteine ligase: RAM_14015.
4. Pantetheine 4'-phosphate <=> Dephospho-CoA. ATP + Pantetheine 4'-phosphate <=> Diphosphate + Dephospho-CoA (R03035, EC 2.7.7.3). Catalysed by pantetheine-phosphate adenylyltransferase: RAM_09080.
5. Dephospho-CoA => CoA. ATP + Dephospho-CoA <=> ADP + CoA (R00130, EC 2.7.1.24). Catalysed by dephospho-CoA kinase: coaE (RAM_31380).

Further reactions
- 3-Aminopropanal => beta-Alanine. 3-Aminopropanal + NAD+ + H2O <=> beta-Alanine + NADH + H+ (R00904, EC 1.2.1.3). Catalysed by aldehyde dehydrogenase (NAD+): RAM_04495, RAM_07100, RAM_19525, RAM_36640, RAM_37030.
- CoA + Apo-[acyl-carrier protein] => Acyl-carrier protein + Adenosine 3',5'-bisphosphate. CoA + Apo-[acyl-carrier protein] <=> Adenosine 3',5'-bisphosphate + Acyl-carrier protein (R01625, EC 2.7.8.7, 2.7.8.-). Catalysed by holo-[acyl-carrier protein] synthase: RAM_18430; 4'-phosphopantetheinyl transferase: RAM_43145.
- Acyl-carrier protein => Pantetheine 4'-phosphate + Apo-[acyl-carrier protein]. Acyl-carrier protein + H2O <=> Pantetheine 4'-phosphate + Apo-[acyl-carrier protein] (R01623, EC 3.1.4.14). Catalysed by [acyl-carrier-protein] phosphodiesterase: RAM_25060.
- Pyruvate => (S)-2-Acetolactate. (S)-2-Acetolactate + CO2 <=> 2 Pyruvate (R00226, EC 2.2.1.6). Catalysed by acetolactate synthase I/II/III large subunit: RAM_01730, RAM_08560, RAM_13320, RAM_15345, RAM_40400, RAM_40515; acetolactate synthase I/III small subunit: ilvH (RAM_08565).
- (S)-2-Acetolactate => (R)-2,3-Dihydroxy-3-methylbutanoate. (R)-2,3-Dihydroxy-3-methylbutanoate + NADP+ <=> (S)-2-Acetolactate + NADPH + H+ (R04439, EC 1.1.1.86). Catalysed by ketol-acid reductoisomerase: RAM_08570.
- (R)-2,3-Dihydroxy-3-methylbutanoate => 3-Methyl-2-oxobutanoic acid. (R)-2,3-Dihydroxy-3-methylbutanoate <=> 3-Methyl-2-oxobutanoic acid + H2O (R04441, EC 4.2.1.9). Catalysed by dihydroxy-acid dehydratase: RAM_08550, RAM_38555.
- 5,6-Dihydrouracil => 3-Ureidopropionate. 5,6-Dihydrouracil + H2O <=> 3-Ureidopropionate (R02269, EC 3.5.2.2). Catalysed by dihydropyrimidinase: RAM_34095.
- 3-Ureidopropionate => beta-Alanine. 3-Ureidopropionate + H2O <=> beta-Alanine + CO2 + Ammonia (R00905, EC 3.5.1.6). Catalysed by beta-ureidopropionase: RAM_34090; beta-ureidopropionase / N-carbamoyl-L-amino-acid hydrolase: RAM_06430, RAM_24295.
- Pantetheine => Pantetheine 4'-phosphate. ATP + Pantetheine <=> ADP + Pantetheine 4'-phosphate (R02971, EC 2.7.1.33). Catalysed by type I pantothenate kinase: RAM_00910; type III pantothenate kinase: RAM_44825.
- N-((R)-Pantothenoyl)-L-cysteine => (R)-4'-Phosphopantothenoyl-L-cysteine. ATP + N-((R)-Pantothenoyl)-L-cysteine <=> ADP + (R)-4'-Phosphopantothenoyl-L-cysteine (R04391, EC 2.7.1.33). Catalysed by type I pantothenate kinase: RAM_00910; type III pantothenate kinase: RAM_44825.

Compounds on the reference map, across all species
CoA; Pyruvate; L-Aspartate; Adenosine 3',5'-bisphosphate; L-Cysteine; beta-Alanine; Uracil; 3-Methyl-2-oxobutanoic acid; L-Valine; Acyl-carrier protein; 5,6-Dihydrouracil; (R)-Pantoate; Spermine; Pantetheine; Pantothenate; Dephospho-CoA; 2-Dehydropantoate; (R)-4-Dehydropantoate; (R)-3,3-Dimethylmalate; Pantetheine 4'-phosphate; 3-Ureidopropionate; D-4'-Phosphopantothenate; Apo-[acyl-carrier protein]; N-((R)-Pantothenoyl)-L-cysteine; (R)-2,3-Dihydroxy-3-methylbutanoate; (R)-4'-Phosphopantothenoyl-L-cysteine; 3-Aminopropanal; Pantothenol; (S)-2-Acetolactate; (R)-4-Phosphopantoate

Modules complete in this genome
- Valine/isoleucine biosynthesis, pyruvate => valine / 2-oxobutanoate => isoleucine (M00019)
- Pantothenate biosynthesis, valine/L-aspartate => pantothenate (M00119)
- Coenzyme A biosynthesis, pantothenate => CoA (M00120)

Related pathways
- Glycolysis / Gluconeogenesis; Pyrimidine metabolism; Alanine, aspartate and glutamate metabolism; Cysteine and methionine metabolism; Arginine and proline metabolism; beta-Alanine metabolism; Propanoate metabolism
